A KEGG organism pathway
Organism: Cyphomyrmex costatus (Eukaryotes > Animals > Insects > Hymenoptera)
Derived from the reference map by orthology, which does not show that the pathway is active here.
Only part of this genome's gene assignments is listed here.

Reaction sequence 1
(1) Pantothenate => D-4'-Phosphopantothenate. ATP + Pantothenate <=> ADP + D-4'-Phosphopantothenate (R03018, EC 2.7.1.33). Catalysed by type II pantothenate kinase: fbl (108783618).
(2) D-4'-Phosphopantothenate => (R)-4'-Phosphopantothenoyl-L-cysteine. ATP + D-4'-Phosphopantothenate + L-Cysteine <=> AMP + Diphosphate + (R)-4'-Phosphopantothenoyl-L-cysteine (R04230, EC 6.3.2.51). Catalysed by phosphopantothenate---cysteine ligase (ATP): Ppcs (108780459).
(3) (R)-4'-Phosphopantothenoyl-L-cysteine => Pantetheine 4'-phosphate. (R)-4'-Phosphopantothenoyl-L-cysteine <=> Pantetheine 4'-phosphate + CO2 (R03269, EC 4.1.1.36). Catalysed by phosphopantothenoylcysteine decarboxylase: Ppcdc (108775899).
(4) Pantetheine 4'-phosphate <=> Dephospho-CoA. ATP + Pantetheine 4'-phosphate <=> Diphosphate + Dephospho-CoA (R03035, EC 2.7.7.3). Catalysed by phosphopantetheine adenylyltransferase / dephospho-CoA kinase: Ppat-Dpck (108771527).
(5) Dephospho-CoA => CoA. ATP + Dephospho-CoA <=> ADP + CoA (R00130, EC 2.7.1.24). Catalysed by phosphopantetheine adenylyltransferase / dephospho-CoA kinase: Ppat-Dpck.

Reaction sequence 2
(1) Uracil <=> 5,6-Dihydrouracil. 5,6-Dihydrouracil + NADP+ <=> Uracil + NADPH + H+ (R00978, EC 1.3.1.2). Catalysed by dihydropyrimidine dehydrogenase (NADP+): su(r) (108777175).
(2) 5,6-Dihydrouracil => 3-Ureidopropionate. 5,6-Dihydrouracil + H2O <=> 3-Ureidopropionate (R02269, EC 3.5.2.2). Catalysed by dihydropyrimidinase: CRMP (108775239).
(3) 3-Ureidopropionate => beta-Alanine. 3-Ureidopropionate + H2O <=> beta-Alanine + CO2 + Ammonia (R00905, EC 3.5.1.6). Catalysed by beta-ureidopropionase: pyd3 (108780279).
(4) New starting compound: Thymine => (R)-5,6-Dihydrothymine. (R)-5,6-Dihydrothymine + NADP+ <=> Thymine + NADPH + H+ (R01415, EC 1.3.1.2). Catalysed by dihydropyrimidine dehydrogenase (NADP+): su(r).
(5) (R)-5,6-Dihydrothymine => (R)-3-Ureidoisobutyrate. (R)-5,6-Dihydrothymine + H2O <=> (R)-3-Ureidoisobutyrate (R03055, EC 3.5.2.2). Catalysed by dihydropyrimidinase: CRMP.
(6) (R)-3-Ureidoisobutyrate => (R)-3-Amino-2-methylpropanoate. (R)-3-Ureidoisobutyrate + H2O <=> (R)-3-Amino-2-methylpropanoate + CO2 + Ammonia (R04666, EC 3.5.1.6). Catalysed by beta-ureidopropionase: pyd3.

Further reactions
  L-Valine <=> 3-Methyl-2-oxobutanoic acid. L-Valine + 2-Oxoglutarate <=> 3-Methyl-2-oxobutanoic acid + L-Glutamate (R01214, EC 2.6.1.42). Catalysed by branched-chain amino acid aminotransferase: Bcat (108783406).
  3-Aminopropanal => beta-Alanine. 3-Aminopropanal + NAD+ + H2O <=> beta-Alanine + NADH + H+ (R00904, EC 1.2.1.3). Catalysed by aldehyde dehydrogenase (NAD+): Aldh (108776269).
  CoA + Apo-[acyl-carrier protein] => Acyl-carrier protein + Adenosine 3',5'-bisphosphate. CoA + Apo-[acyl-carrier protein] <=> Adenosine 3',5'-bisphosphate + Acyl-carrier protein (R01625, EC 2.7.8.-). Catalysed by 4'-phosphopantetheinyl transferase: 108778480.
  Pantetheine => Pantetheine 4'-phosphate. ATP + Pantetheine <=> ADP + Pantetheine 4'-phosphate (R02971, EC 2.7.1.33). Catalysed by type II pantothenate kinase: fbl.
  N-((R)-Pantothenoyl)-L-cysteine => (R)-4'-Phosphopantothenoyl-L-cysteine. ATP + N-((R)-Pantothenoyl)-L-cysteine <=> ADP + (R)-4'-Phosphopantothenoyl-L-cysteine (R04391, EC 2.7.1.33). Catalysed by type II pantothenate kinase: fbl.

The pathway described above: Pantothenate and CoA biosynthesis - Cyphomyrmex costatus
KEGG pathway ccoa00770
Class: Metabolism > Metabolism of cofactors and vitamins

Modules complete in this genome
  Pyrimidine degradation, uracil => beta-alanine, thymine => 3-aminoisobutanoate (M00046)
  Coenzyme A biosynthesis, pantothenate => CoA (M00120)
